Regulon: VND7 targets
Species: Arabidopsis thaliana
Database: PlantRegMap
Transcription factor gene: AT1G71930
Family: NAC
Product: vascular related NAC-domain protein 7
Method: promoter motif matches that lie in conserved elements or pass the FunTFBS conservation filter

Targets with a functional binding site (FunTFBS) (16):
EBS5 AT1G36622 AT2G34186 LIP1 ZAT6 RIP3 AT3G03320 AT3G06780 AT5G49015 CIPK17 TSO2 AT4G10140 SCL1 DCL2 AT2G16460 AT3G20690

Targets with a motif in a conserved element (161):
NEF1, CLE26, AT5G18015, GRP20, AT5G58480, AT3G29310, AT1G32760, PEX11E, LBD38, AT3G47840, AT4G17765, HSFB2A, AT4G22940, ICK1, AFB2, MAPKKK21, AT3G47836, AT1G67920, AT4G18920, AT4G17610, AT5G16520, AT2G14510, MCD1, ABCI4, AT5G02025,
GAPC1, AT5G11840, AT2G42520, AT2G46600, PPR336, PAP1, AT1G80250, PXN, AT2G45990, RABA1g, AGG3, NAT7, RRTF1, AGP15, AT5G14890, MTR4, ATMG00170, AT1G77890, AT3G02910, AT2G07701, AT2G23790, NAC010, AT4G39610, RD2, AT4G01985,
AT4G30670, PSY1, ERF5, AT1G63720, LYK5, AT1G80245, AT1G61880, AT2G45590, AT5G20130, AT4G17245, AT5G40970, AT1G27300, AT3G03852, CNX2, AT5G18005, CRY2, PUB19, AT3G50910, SGR2, AT4G38810, AT3G58450, TBL11, GBF2, AT3G21320, ATI1,
G3Pp1, PFK2, ATERDJ3B, AT1G20820, AT3G53840, nad6, CYP94B3, COR413-PM2, AT5G06755, THH1, ATMG00060, GID1B, AT1G11630, PLA-I{beta]2, PUB18, FAF2, RECQ4A, AT1G11410, AT1G31163, AT2G18090, EMB2453, AT3G09860, ROC3, LAX2, RBP45B,
AT3G04780, MC9, AT4G00990, AT3G26910, ATMG00620, AT4G17612, PWD, AT5G47635, AT2G07722, AT1G16770, AT4G29960, p24delta5, ATG8B, AT5G25240, OVA4, RNS2, AT1G11640, AT3G03845, AT2G41990, AT2G33850, AT1G16225, AT5G55580, RCF3, AT5G43180, AT1G28040,
ASP3, PWP2, AT2G45040, RALFL32, IVD, AT3G29305, AT4G23882, AT1G09130, AT5G46440, AT1G28281, AT5G47229, AT1G15800, AT4G36550, AT2G25830, AT3G61080, NAC052, AT1G24600, APG8A, PTR1, AT1G74780, UGT74F2, PSAF, AT1G15450, FIP2, AT2G46630,
EMB3103, AT5G24650, AT4G39615, AT5G10946, AT4G34380, AT3G09850, SWI1, AT5G40960, SCO1, AT2G37870, AT1G30320
